Respiratory complex I (mitochondrial) in Phaseolus vulgaris

Organism: Phaseolus vulgaris. PlantSEED functional roles with their genes and reactions; genes were assigned by protein similarity to curated Arabidopsis enzymes.

NADH dehydrogenase [ubiquinone] (EC 1.6.5.3) mitochondrial-encoded chain 5, ND5
  genes: Phvul.005G088400.1
  NADH [inside] + 5 H+ [inside] + Ubiquinone-8 [inside] => NAD [inside] + 4 H+ [outside] + Ubiquinol-8 [inside]
NADH dehydrogenase [ubiquinone] 1 alpha subcomplex subunit 1
  genes: Phvul.008G079100.1
  NADH [inside] + 5 H+ [inside] + Ubiquinone-8 [inside] => NAD [inside] + 4 H+ [outside] + Ubiquinol-8 [inside]
NADH dehydrogenase [ubiquinone] 1 alpha subcomplex subunit 12
  genes: Phvul.002G039500.1
  NADH [inside] + 5 H+ [inside] + Ubiquinone-8 [inside] => NAD [inside] + 4 H+ [outside] + Ubiquinol-8 [inside]
NADH dehydrogenase [ubiquinone] 1 alpha subcomplex subunit 13
  genes: Phvul.007G238600.1
  NADH [inside] + 5 H+ [inside] + Ubiquinone-8 [inside] => NAD [inside] + 4 H+ [outside] + Ubiquinol-8 [inside]
NADH dehydrogenase [ubiquinone] 1 alpha subcomplex subunit 2
  genes: Phvul.009G181800.1
  NADH [inside] + 5 H+ [inside] + Ubiquinone-8 [inside] => NAD [inside] + 4 H+ [outside] + Ubiquinol-8 [inside]
NADH dehydrogenase [ubiquinone] 1 alpha subcomplex subunit 5
  genes: Phvul.004G105700.1
  NADH [inside] + 5 H+ [inside] + Ubiquinone-8 [inside] => NAD [inside] + 4 H+ [outside] + Ubiquinol-8 [inside]
NADH dehydrogenase [ubiquinone] 1 alpha subcomplex subunit 6
  genes: Phvul.011G203300.1
  NADH [inside] + 5 H+ [inside] + Ubiquinone-8 [inside] => NAD [inside] + 4 H+ [outside] + Ubiquinol-8 [inside]
NADH dehydrogenase [ubiquinone] 1 alpha subcomplex subunit 8
  genes: Phvul.010G048500.1
  NADH [inside] + 5 H+ [inside] + Ubiquinone-8 [inside] => NAD [inside] + 4 H+ [outside] + Ubiquinol-8 [inside]
NADH dehydrogenase [ubiquinone] 1 alpha subcomplex subunit 9
  genes: Phvul.007G153700.1
  NADH [inside] + 5 H+ [inside] + Ubiquinone-8 [inside] => NAD [inside] + 4 H+ [outside] + Ubiquinol-8 [inside]
NADH dehydrogenase [ubiquinone] 1 beta subcomplex subunit 10
  genes: Phvul.004G157200.1
  NADH [inside] + 5 H+ [inside] + Ubiquinone-8 [inside] => NAD [inside] + 4 H+ [outside] + Ubiquinol-8 [inside]
NADH dehydrogenase [ubiquinone] 1 beta subcomplex subunit 2
  genes: Phvul.011G027800.1
  NADH [inside] + 5 H+ [inside] + Ubiquinone-8 [inside] => NAD [inside] + 4 H+ [outside] + Ubiquinol-8 [inside]
NADH dehydrogenase [ubiquinone] 1 beta subcomplex subunit 3
  genes: Phvul.003G091000.1
  NADH [inside] + 5 H+ [inside] + Ubiquinone-8 [inside] => NAD [inside] + 4 H+ [outside] + Ubiquinol-8 [inside]
NADH dehydrogenase [ubiquinone] 1 beta subcomplex subunit 7
  genes: Phvul.007G019800.1
  NADH [inside] + 5 H+ [inside] + Ubiquinone-8 [inside] => NAD [inside] + 4 H+ [outside] + Ubiquinol-8 [inside]
NADH dehydrogenase [ubiquinone] 1 beta subcomplex subunit 8
  genes: Phvul.001G061600.1, Phvul.003G219300.1
  NADH [inside] + 5 H+ [inside] + Ubiquinone-8 [inside] => NAD [inside] + 4 H+ [outside] + Ubiquinol-8 [inside]
NADH dehydrogenase [ubiquinone] 1 beta subcomplex subunit 9
  genes: Phvul.009G002900.1
  NADH [inside] + 5 H+ [inside] + Ubiquinone-8 [inside] => NAD [inside] + 4 H+ [outside] + Ubiquinol-8 [inside]
NADH dehydrogenase [ubiquinone] flavoprotein 1 (EC 1.6.5.3) (EC 1.6.99.3)
  genes: Phvul.007G274700.1
  NADH [inside] + 5 H+ [inside] + Ubiquinone-8 [inside] => NAD [inside] + 4 H+ [outside] + Ubiquinol-8 [inside]
NADH dehydrogenase [ubiquinone] flavoprotein 2 (EC 1.6.5.3) (EC 1.6.99.3)
  genes: Phvul.005G179400.1
  NADH [inside] + 5 H+ [inside] + Ubiquinone-8 [inside] => NAD [inside] + 4 H+ [outside] + Ubiquinol-8 [inside]
NADH dehydrogenase [ubiquinone] iron-sulfur protein 1 (EC 1.6.5.3) (EC 1.6.99.3)
  genes: Phvul.001G229000.1
  NADH [inside] + 5 H+ [inside] + Ubiquinone-8 [inside] => NAD [inside] + 4 H+ [outside] + Ubiquinol-8 [inside]
NADH dehydrogenase [ubiquinone] iron-sulfur protein 2 (EC 1.6.5.3) (EC 1.6.99.3)
  genes: Phvul.009G072400.1
  NADH [inside] + 5 H+ [inside] + Ubiquinone-8 [inside] => NAD [inside] + 4 H+ [outside] + Ubiquinol-8 [inside]
NADH dehydrogenase [ubiquinone] iron-sulfur protein 4
  genes: Phvul.003G234500.1
  NADH [inside] + 5 H+ [inside] + Ubiquinone-8 [inside] => NAD [inside] + 4 H+ [outside] + Ubiquinol-8 [inside]
NADH dehydrogenase [ubiquinone] iron-sulfur protein 5
  genes: Phvul.001G207200.1
  NADH [inside] + 5 H+ [inside] + Ubiquinone-8 [inside] => NAD [inside] + 4 H+ [outside] + Ubiquinol-8 [inside]
NADH dehydrogenase [ubiquinone] iron-sulfur protein 6
  genes: Phvul.011G020300.1
  NADH [inside] + 5 H+ [inside] + Ubiquinone-8 [inside] => NAD [inside] + 4 H+ [outside] + Ubiquinol-8 [inside]
NADH dehydrogenase [ubiquinone] iron-sulfur protein 7 (EC 1.6.5.3) (EC 1.6.99.3)
  genes: Phvul.009G076900.1, Phvul.001G033900.1
  NADH [inside] + 5 H+ [inside] + Ubiquinone-8 [inside] => NAD [inside] + 4 H+ [outside] + Ubiquinol-8 [inside]
NADH dehydrogenase [ubiquinone] iron-sulfur protein 8 (EC 1.6.5.3) (EC 1.6.99.3)
  genes: Phvul.006G187900.1
  NADH [inside] + 5 H+ [inside] + Ubiquinone-8 [inside] => NAD [inside] + 4 H+ [outside] + Ubiquinol-8 [inside]

Class: Energy

MetaCyc pathways covered: aerobic respiration I (cytochrome c); aerobic respiration III (alternative oxidase pathway)